EMBL GEMs Acetomicrobium mobile DSM 13181: Fatty acid activation
Organism: Acetomicrobium mobile DSM 13181
3 reactions and 1 gene.
The model file names no subsystems; reactions are grouped by the subsystem or pathway that their identifiers have in BiGG, VMH, KEGG or MetaCyc, so a group may be only a fragment of its pathway.

1. Fatty acid  CoA ligase  hexadecanoate (FACOAL160), EC 6.2.1.3
   ATP + Coenzyme A + Hexadecanoate (n-C16:0) → AMP + Palmitoyl-CoA (n-C16:0CoA) + Diphosphate  (cytosol)
   Genes: WP_083840502.1

2. Fatty acid  CoA ligase  hexadecenoate (FACOAL161)
   ATP + Coenzyme A + Hexadecenoate (n-C16:1) → AMP + Hexadecenoyl-CoA (n-C16:1CoA) + Diphosphate  (cytosol)
   Genes: WP_083840502.1

3. Fatty acid  CoA ligase  octadecenoate (FACOAL181)
   ATP + Coenzyme A + Octadecenoate (n-C18:1) → AMP + Octadecenoyl-CoA (n-C18:1CoA) + Diphosphate  (cytosol)
   Genes: WP_083840502.1